Type IVB secretion/DNA transfer system in Ferrigenium kumadai An22

Genome GCF_018324385.1 (Betaproteobacteria); 1 of 7 orthologous groups present.

- DotG, Type IVB secretion/DNA transfer system protein DotG/IcmE, contains pentapeptide repeats (COG1357): FGKAn22_RS08715 (WP_212785264.1, 358 aa)
Not found in this genome: DotC (COG6034), DotD (COG6035), DotE (COG6036), DotF (COG6037), DotH (COG6038), DotN (COG6039)
